Pantothenate and CoA biosynthesis - Sinorhizobium sp. CCBAU 05631
KEGG pathway sino00770
Organism: Sinorhizobium sp. CCBAU 05631 (Prokaryotes > Bacteria > Alphaproteobacteria > Sinorhizobium)
The steps and any description are KEGG's general ones. This genome's genes are matched to them by orthology.
Class: Metabolism > Metabolism of cofactors and vitamins

## Coenzyme A biosynthesis, pantothenate => CoA (module M00120, complete in this genome)
Step 1: Pantothenate => D-4'-Phosphopantothenate. ATP + Pantothenate <=> ADP + D-4'-Phosphopantothenate (R03018, EC 2.7.1.33). Catalysed by type I pantothenate kinase: SS05631_c38190.
Step 2: D-4'-Phosphopantothenate => (R)-4'-Phosphopantothenoyl-L-cysteine. CTP + D-4'-Phosphopantothenate + L-Cysteine <=> CMP + Diphosphate + (R)-4'-Phosphopantothenoyl-L-cysteine (R04231, EC 6.3.2.5). Catalysed by phosphopantothenoylcysteine decarboxylase / phosphopantothenate---cysteine ligase: SS05631_c41500.
Step 3: (R)-4'-Phosphopantothenoyl-L-cysteine => Pantetheine 4'-phosphate. (R)-4'-Phosphopantothenoyl-L-cysteine <=> Pantetheine 4'-phosphate + CO2 (R03269, EC 4.1.1.36). Catalysed by phosphopantothenoylcysteine decarboxylase / phosphopantothenate---cysteine ligase: SS05631_c41500.
Step 4: Pantetheine 4'-phosphate <=> Dephospho-CoA. ATP + Pantetheine 4'-phosphate <=> Diphosphate + Dephospho-CoA (R03035, EC 2.7.7.3). Catalysed by pantetheine-phosphate adenylyltransferase: SS05631_c17440.
Step 5: Dephospho-CoA => CoA. ATP + Dephospho-CoA <=> ADP + CoA (R00130, EC 2.7.1.24). Catalysed by dephospho-CoA kinase: SS05631_c37730.

## Pyrimidine degradation, uracil => beta-alanine, thymine => 3-aminoisobutanoate (module M00046, complete in this genome)
Step 1: Uracil <=> 5,6-Dihydrouracil. 5,6-Dihydrouracil + NAD+ <=> Uracil + NADH + H+ (R00977, EC 1.3.1.1). Catalysed by dihydropyrimidine dehydrogenase (NAD+) subunit PreT: SS05631_c25860; dihydropyrimidine dehydrogenase (NAD+) subunit PreA: SS05631_c25870.
Step 2: 5,6-Dihydrouracil => 3-Ureidopropionate. 5,6-Dihydrouracil + H2O <=> 3-Ureidopropionate (R02269, EC 3.5.2.2). Catalysed by dihydropyrimidinase: SS05631_c25930.
Step 3: 3-Ureidopropionate => beta-Alanine. 3-Ureidopropionate + H2O <=> beta-Alanine + CO2 + Ammonia (R00905, EC 3.5.1.6). Catalysed by beta-ureidopropionase / N-carbamoyl-L-amino-acid hydrolase: SS05631_c28180, SS05631_c25920.
Step 4: New starting compound: Thymine => (R)-5,6-Dihydrothymine. (R)-5,6-Dihydrothymine + NAD+ <=> Thymine + NADH + H+ (R11026, EC 1.3.1.1). Catalysed by dihydropyrimidine dehydrogenase (NAD+) subunit PreT: SS05631_c25860; dihydropyrimidine dehydrogenase (NAD+) subunit PreA: SS05631_c25870.
Step 5: (R)-5,6-Dihydrothymine => (R)-3-Ureidoisobutyrate. (R)-5,6-Dihydrothymine + H2O <=> (R)-3-Ureidoisobutyrate (R03055, EC 3.5.2.2). Catalysed by dihydropyrimidinase: SS05631_c25930.
Step 6: (R)-3-Ureidoisobutyrate => (R)-3-Amino-2-methylpropanoate. (R)-3-Ureidoisobutyrate + H2O <=> (R)-3-Amino-2-methylpropanoate + CO2 + Ammonia (R04666, EC 3.5.1.6). Catalysed by beta-ureidopropionase / N-carbamoyl-L-amino-acid hydrolase: SS05631_c28180, SS05631_c25920.

## Pantothenate biosynthesis, valine/L-aspartate => pantothenate (module M00119, partly present)
Step 1: L-Valine <=> 3-Methyl-2-oxobutanoic acid. L-Valine + 2-Oxoglutarate <=> 3-Methyl-2-oxobutanoic acid + L-Glutamate (R01214, EC 2.6.1.42). Catalysed by branched-chain amino acid aminotransferase: SS05631_c39830, SS05631_c07030.
Step 2: 3-Methyl-2-oxobutanoic acid => 2-Dehydropantoate. 5,10-Methylenetetrahydrofolate + 3-Methyl-2-oxobutanoic acid + H2O <=> Tetrahydrofolate + 2-Dehydropantoate (R01226, EC 2.1.2.11). Catalysed by 3-methyl-2-oxobutanoate hydroxymethyltransferase: SS05631_b56810, SS05631_c22350.
Step 3: 2-Dehydropantoate <=> (R)-Pantoate. Reaction R02472. No gene is listed for this step.
Step 4: New starting compound: L-Aspartate => beta-Alanine. L-Aspartate <=> beta-Alanine + CO2 (R00489, EC 4.1.1.11). Catalysed by aspartate 1-decarboxylase: SS05631_b59260, SS05631_a48830.
Step 5: (R)-Pantoate + beta-Alanine => Pantothenate. ATP + (R)-Pantoate + beta-Alanine <=> AMP + Diphosphate + Pantothenate (R02473, EC 6.3.2.1). Catalysed by pantoate--beta-alanine ligase: SS05631_c22360.

## Further reactions
3-Aminopropanal => beta-Alanine. 3-Aminopropanal + NAD+ + H2O <=> beta-Alanine + NADH + H+ (R00904, EC 1.2.1.3). Catalysed by aldehyde dehydrogenase (NAD+): SS05631_c26510, SS05631_c18770, SS05631_b61420, SS05631_c28410, SS05631_b58840, SS05631_a47330.
Pantetheine 4'-phosphate <=> Dephospho-CoA. Dephospho-CoA + H2O <=> Pantetheine 4'-phosphate + AMP (R03036, EC 3.6.1.9). Catalysed by nucleoside triphosphate diphosphatase: SS05631_c12480.
CoA + Apo-[acyl-carrier protein] => Acyl-carrier protein + Adenosine 3',5'-bisphosphate. CoA + Apo-[acyl-carrier protein] <=> Adenosine 3',5'-bisphosphate + Acyl-carrier protein (R01625, EC 2.7.8.7). Catalysed by holo-[acyl-carrier protein] synthase: SS05631_c08050.
Pyruvate => (S)-2-Acetolactate. (S)-2-Acetolactate + CO2 <=> 2 Pyruvate (R00226, EC 2.2.1.6). Catalysed by acetolactate synthase I/II/III large subunit: SS05631_c21760, SS05631_c01930, SS05631_b59370, SS05631_c22780, SS05631_a48980, SS05631_c35490; acetolactate synthase I/III small subunit: SS05631_c21750.
(S)-2-Acetolactate => (R)-2,3-Dihydroxy-3-methylbutanoate. (R)-2,3-Dihydroxy-3-methylbutanoate + NADP+ <=> (S)-2-Acetolactate + NADPH + H+ (R04439, EC 1.1.1.86). Catalysed by ketol-acid reductoisomerase: SS05631_c21360.
(R)-2,3-Dihydroxy-3-methylbutanoate => 3-Methyl-2-oxobutanoic acid. (R)-2,3-Dihydroxy-3-methylbutanoate <=> 3-Methyl-2-oxobutanoic acid + H2O (R04441, EC 4.2.1.9). Catalysed by dihydroxy-acid dehydratase: SS05631_c33080.
Pantetheine => Pantetheine 4'-phosphate. ATP + Pantetheine <=> ADP + Pantetheine 4'-phosphate (R02971, EC 2.7.1.33). Catalysed by type I pantothenate kinase: SS05631_c38190.
N-((R)-Pantothenoyl)-L-cysteine => (R)-4'-Phosphopantothenoyl-L-cysteine. ATP + N-((R)-Pantothenoyl)-L-cysteine <=> ADP + (R)-4'-Phosphopantothenoyl-L-cysteine (R04391, EC 2.7.1.33). Catalysed by type I pantothenate kinase: SS05631_c38190.

## Modules complete in this genome
Valine/isoleucine biosynthesis, pyruvate => valine / 2-oxobutanoate => isoleucine (M00019)
Pyrimidine degradation, uracil => beta-alanine, thymine => 3-aminoisobutanoate (M00046)
Coenzyme A biosynthesis, pantothenate => CoA (M00120)
